Xam_rpfCGH_CSM_DEGs_workspace (davidoctaviobotero/Xpm_metabolic_model): Glycine, serine and threonine metabolism
Organism: Xanthomonas phaseoli pv. manihotis str. CIO151
5 reactions and 8 genes.
The model file names no subsystems; reactions are grouped by the subsystem or pathway that their identifiers have in BiGG, VMH, KEGG or MetaCyc, so a group may be only a fragment of its pathway.

reaction | equation | compartment | EC | gene rule | PMID
Glycine-cleavage complex | Glycine + Lipoylprotein S2X => CO2 + S Aminomethyldihydrolipoylprotein CH6NS2X | cytosol | 1.4.4.2 | 1185660.4.peg.3027 | -
Phosphoserine aminotransferase | 2-Oxoglutarate + O-Phospho-L-serine <=> L-Glutamate + 3-Phosphohydroxypyruvate | cytosol | 2.6.1.52 | 1185660.4.peg.1509 | -
Phosphoserine phosphatase | H2O + O-Phospho-L-serine => Phosphate + L-Serine | cytosol | 3.1.3.3 | 1185660.4.peg.2954 or (1185660.4.peg.455 or 1185660.4.peg.1624) | -
L-cysteine | H+ + L-Serine + Hydrogen sulfide <=> H2O + L-Cysteine | cytosol | 4.2.1.22, 4.4.1.1 | 1185660.4.peg.4405 or 1185660.4.peg.3491 | -
L-threonine 3-dehydrogenase, mitochondrial | H+ + NADH + L-2-Amino-3-oxobutanoate <=> NAD+ + L-Threonine | cytosol | 1.1.1.103 | 1185660.4.peg.1051 or 1185660.4.peg.1051 | -

Genes: 1185660.4.peg.4405, 1185660.4.peg.3491, 1185660.4.peg.3027, 1185660.4.peg.1509, 1185660.4.peg.2954, 1185660.4.peg.455, 1185660.4.peg.1624, 1185660.4.peg.1051